Glyoxylate and dicarboxylate metabolism in Photobacterium phosphoreum
Subsystem of Photobacterium_phosphoreum_MAG_02_testmultiplegenomes (TheMEMOLab/SalmonMicrobialGenomeAtlas_SMGA), a genome-scale metabolic model of Photobacterium phosphoreum. It holds 10 reactions and 15 genes.
The model file names no subsystems; reactions are grouped by the subsystem or pathway that their identifiers have in BiGG, VMH, KEGG or MetaCyc, so a group may be only a fragment of its pathway.

reaction | equation | compartment | EC | gene rule | PMID
R_rxn00006: hydrogen peroxide hydrogen peroxide oxidoreductase | 2 H2O + O2 -> 2 Hydrogen peroxide | cytosol | 1.11.1.21, 1.11.1.6 | Photobacterium_phosphoreum_MAG_02__testmultiplegenomes.RAST.CDS.3313 or Photobacterium_phosphoreum_MAG_02__testmultiplegenomes.RAST.CDS.1159 | -
R_rxn00328: 4 hydroxy 2 oxoglutarate glyoxylate lyase pyruvate forming | 4 Hydroxy 2 oxoglutarate <-> Pyruvate + Glyoxylate | cytosol | 4.1.3.16, 4.1.3.42 | Photobacterium_phosphoreum_MAG_02__testmultiplegenomes.RAST.CDS.4156 and Photobacterium_phosphoreum_MAG_02__testmultiplegenomes.RAST.CDS.4156 | -
R_rxn00324: glycolate NADP plus oxidoreductase | H+ + NADPH + Glyoxylate -> NADP+ + Glycolate | cytosol | 1.1.1.26, 1.1.1.79 | Photobacterium_phosphoreum_MAG_02__testmultiplegenomes.RAST.CDS.3270 | -
R_rxn00336: isocitrate glyoxylate lyase succinate forming | Isocitrate -> Glyoxylate + Succinate | cytosol | 4.1.3.1 | Photobacterium_phosphoreum_MAG_02__testmultiplegenomes.RAST.CDS.613 | -
R_rxn00691: 10 Formyltetrahydrofolate amidohydrolase | H2O + 10-Formyltetrahydrofolate -> H+ + Formate + 5,6,7,8-Tetrahydrofolate | cytosol | 3.5.1.10 | Photobacterium_phosphoreum_MAG_02__testmultiplegenomes.RAST.CDS.1556 | -
R_rxn00371: Formate NAD plus oxidoreductase | NAD+ + Formate -> CO2 + NADH | cytosol | 1.17.1.9, 1.2.1.2 | (Photobacterium_phosphoreum_MAG_02__testmultiplegenomes.RAST.CDS.4009 or Photobacterium_phosphoreum_MAG_02__testmultiplegenomes.RAST.CDS.2446) or (Photobacterium_phosphoreum_MAG_02__testmultiplegenomes.RAST.CDS.2449 or Photobacterium_phosphoreum_MAG_02__testmultiplegenomes.RAST.CDS.2448) or Photobacterium_phosphoreum_MAG_02__testmultiplegenomes.RAST.CDS.2447 | -
R_rxn00980: 2 Phosphoglycolate phosphohydrolase | H2O + 2-Phosphoglycolate -> Phosphate + Glycolate | cytosol | 3.1.3.18 | Photobacterium_phosphoreum_MAG_02__testmultiplegenomes.RAST.CDS.3387 or Photobacterium_phosphoreum_MAG_02__testmultiplegenomes.RAST.CDS.819 | -
R_rxn01280: Glycerate NAD plus oxidoreductase | NAD+ + glyc_R <-> H+ + NADH + 2-Hydroxy-3-oxopropanoate | cytosol | 1.1.1.60 | Photobacterium_phosphoreum_MAG_02__testmultiplegenomes.RAST.CDS.3065 | -
R_rxn01281: Glycerate NADP plus oxidoreductase | NADP+ + glyc_R <-> H+ + NADPH + 2-Hydroxy-3-oxopropanoate | cytosol | 1.1.1.60 | Photobacterium_phosphoreum_MAG_02__testmultiplegenomes.RAST.CDS.3065 | -
R_rxn01453: 3 Hydroxybutanoyl CoA NADP plus oxidoreductase | NADP+ + 3hbcoa_R <-> H+ + NADPH + Acetoacetyl-CoA | cytosol | 1.1.1.36 | Photobacterium_phosphoreum_MAG_02__testmultiplegenomes.RAST.CDS.3975 | -

Genes: Photobacterium_phosphoreum_MAG_02__testmultiplegenomes.RAST.CDS.3313, Photobacterium_phosphoreum_MAG_02__testmultiplegenomes.RAST.CDS.1159, Photobacterium_phosphoreum_MAG_02__testmultiplegenomes.RAST.CDS.3270, Photobacterium_phosphoreum_MAG_02__testmultiplegenomes.RAST.CDS.4156, Photobacterium_phosphoreum_MAG_02__testmultiplegenomes.RAST.CDS.613, Photobacterium_phosphoreum_MAG_02__testmultiplegenomes.RAST.CDS.4009, Photobacterium_phosphoreum_MAG_02__testmultiplegenomes.RAST.CDS.2446, Photobacterium_phosphoreum_MAG_02__testmultiplegenomes.RAST.CDS.2449, Photobacterium_phosphoreum_MAG_02__testmultiplegenomes.RAST.CDS.2448, Photobacterium_phosphoreum_MAG_02__testmultiplegenomes.RAST.CDS.2447, Photobacterium_phosphoreum_MAG_02__testmultiplegenomes.RAST.CDS.1556, Photobacterium_phosphoreum_MAG_02__testmultiplegenomes.RAST.CDS.3387, Photobacterium_phosphoreum_MAG_02__testmultiplegenomes.RAST.CDS.819, Photobacterium_phosphoreum_MAG_02__testmultiplegenomes.RAST.CDS.3065, Photobacterium_phosphoreum_MAG_02__testmultiplegenomes.RAST.CDS.3975